Biotin metabolism in Cryptococcus neoformans
Subsystem of Cryptococcus neoformans var. grubii H99 (sysyboom/iCNG99), a genome-scale metabolic model of Cryptococcus neoformans. It holds 4 reactions and 3 genes.

1. S-Adenosyl-L-methionine:8-amino-7-oxononanoate aminotransferase (R03231_c), EC 2.6.1.62
   S-Adenosyl-L-methionine + 8-Amino-7-oxononanoate ⇌ S-Adenosyl-4-methylthio-2-oxobutanoate + 7,8-Diaminononanoate  (cytoplasm)
   Genes: CNAG_06739
   Note: homology;annotation

2. R12934_c, EC 6.3.3.3
   ATP + 8-Amino-7-(carboxyamino)nonanoate → Orthophosphate + H+ + Dethiobiotin + ADP  (cytoplasm)
   Genes: CNAG_06739
   Note: homology;annotation

3. dethiobiotin:sulfur sulfurtransferase (R01078_m), EC 2.8.1.6
   Sulfur donor + 2 S-Adenosyl-L-methionine + Dethiobiotin → 2 L-Methionine + 2 H+ + Biotin + 2 5'-Deoxyadenosine  (mitochondria)
   Genes: CNAG_06621
   Note: homology;annotation

4. biotin:CoA ligase (AMP-forming); (R01074_c), EC 6.2.1.11, 6.3.4.9, 6.3.4.10, 6.3.4.11
   Biotin + ATP → Diphosphate + Biotinyl-5'-AMP  (cytoplasm)
   Genes: CNAG_01565
   Note: homology;annotation